Glycolysis in Streptomyces zagrosensis

Class: Carbohydrate degradation. Proteins placed by automatic annotation (unreviewed entries).

Sub-pathway: D-glyceraldehyde 3-phosphate and glycerone phosphate from D-glucose
Step 2 of 4: glucose-6-phosphate isomerase (EC 5.3.1.9). Genes: pgi (FHS42_000635, A0A7W9UWJ9)
  alpha-D-glucose 6-phosphate = beta-D-fructose 6-phosphate [RHEA:11816]
Step 3 of 4: diphosphate--fructose-6-phosphate 1-phosphotransferase (EC 2.7.1.90). Genes: pfp (FHS42_000467, A0A7W9UX85)
  beta-D-fructose 6-phosphate + diphosphate = beta-D-fructose 1,6-bisphosphate + phosphate + H(+) [RHEA:13613]
Step 3 of 4: 6-phosphofructokinase (EC 2.7.1.11). Genes: pfkA (FHS42_002884, A0A7W9Q8Z3), pfkA (FHS42_004178, A0A7W9QBH2)
  beta-D-fructose 6-phosphate + ATP = beta-D-fructose 1,6-bisphosphate + ADP + H(+) [RHEA:16109]
Step 4 of 4: fructose-bisphosphate aldolase (EC 4.1.2.13). Genes: FHS42_000858 (A0A7W9Q796)
  beta-D-fructose 1,6-bisphosphate = D-glyceraldehyde 3-phosphate + dihydroxyacetone phosphate [RHEA:14729]

Sub-pathway: D-glyceraldehyde 3-phosphate from glycerone phosphate
Step 1 of 1: triose-phosphate isomerase (EC 5.3.1.1). Genes: tpiA (FHS42_000632, A0A7W9UXE3)
  D-glyceraldehyde 3-phosphate = dihydroxyacetone phosphate [RHEA:18585]

Sub-pathway: pyruvate from D-glyceraldehyde 3-phosphate
Step 2 of 5: phosphoglycerate kinase (EC 2.7.2.3). Genes: pgk (FHS42_000631, A0A7W9Q5P2)
  (2R)-3-phosphoglycerate + ATP = (2R)-3-phospho-glyceroyl phosphate + ADP [RHEA:14801]
Step 3 of 5: phosphoglycerate mutase (2,3-diphosphoglycerate-dependent) (EC 5.4.2.11); phosphoglycerate mutase (2,3-diphosphoglycerate-independent) (EC 5.4.2.12). Genes: gpmA (FHS42_001503, A0A7W9UXM2)
  (2R)-2-phosphoglycerate = (2R)-3-phosphoglycerate [RHEA:15901]
Step 4 of 5: phosphopyruvate hydratase (EC 4.2.1.11). Genes: eno (FHS42_006256, A0A7W9V2S6)
  (2R)-2-phosphoglycerate = phosphoenolpyruvate + H2O [RHEA:10164]
Step 5 of 5: pyruvate kinase (EC 2.7.1.40). Genes: FHS42_000585 (A0A7W9Q6D1), FHS42_002881 (A0A7W9QB59)
  pyruvate + ATP = phosphoenolpyruvate + ADP + H(+) [RHEA:18157]
